# RNA polymerase - Afipia carboxydohydrogena
KEGG pathway pcax03020
Organism: Afipia carboxydohydrogena (Prokaryotes > Bacteria > Alphaproteobacteria > Afipia)
Derived from the reference map by orthology, which does not show that the pathway is active here.
Class: Genetic Information Processing > Transcription

Genes:
- rpoB (AFIC_001315): DNA-directed RNA polymerase subunit beta [K03043; EC 2.7.7.6]
- rpoC (AFIC_001316): DNA-directed RNA polymerase subunit beta' [K03046; EC 2.7.7.6]
- AFIC_001350: DNA-directed RNA polymerase subunit alpha [K03040; EC 2.7.7.6]
- rpoZ (AFIC_001468): DNA-directed RNA polymerase subunit omega [K03060; EC 2.7.7.6]
